Organism: Homo sapiens
Evidence: text mining, prediction, high-throughput screens or automatic expansion of pathway diagrams; not curated as such by hand

Text-mined or predicted regulation:
Transcription factors without a cited paper, each regulates transcription of [this gene product]: BHLHE22, REST, ZNF207, ZNF92 [ReMap, DoRothEA confidence D]; CTCF, E2F1, EGR1, ESR1, ETS1, FOS, GATA2, PRDM14, SOX2, STAT1, TFAP2C [PAZAR, DoRothEA confidence D]; MYC [RegNetwork, TRED, DoRothEA confidence D]; SPI1 [ARACNe-GTEx, PAZAR, DoRothEA confidence D]

Target: MFNG
Identifier: O00587
Protein name: Beta-1,3-N-acetylglucosaminyltransferase manic fringe